EMBL GEMs Desulfurobacterium atlanticum DSM 15668: genome-scale metabolic model of Desulfurobacterium atlanticum DSM 15668
Built automatically with CarveMe from the RefSeq genome (Machado et al. 2018, PMID 30192979).

The model has 1150 reactions, 927 metabolites and 449 genes. Metabolites by compartment: cytosol 681, periplasm 136, extracellular space 110.
The model file names no subsystems; reactions are grouped by the subsystem or pathway that their identifiers have in BiGG, VMH, KEGG or MetaCyc, so a group may be only a fragment of its pathway.

Subsystems (reactions, genes):
- Exchange and demand reactions: 110, 0
- Cofactor and Prosthetic Group Biosynthesis: 96, 72
- Glycerophospholipid metabolism: 95, 11
- Cell Envelope Biosynthesis: 91, 29
- Nucleotide Salvage Pathway: 79, 37
- Lipopolysaccharide Biosynthesis / Recycling: 73, 23
- Transport, Inner Membrane: 65, 19
- Transport, Outer Membrane Porin: 49, 1
- Transport: 39, 23
- Membrane Lipid Metabolism: 32, 5
- Alternate Carbon Metabolism: 27, 28
- Arginine and proline metabolism: 27, 23
- Transport, extracellular: 26, 8
- Purine and Pyrimidine Biosynthesis: 22, 24
- Tyrosine, Tryptophan, and Phenylalanine Metabolism: 22, 21
- Inorganic Ion Transport and Metabolism: 19, 12
- Valine, leucine, and isoleucine metabolism: 15, 12
- Reactions with no subsystem: 13, 10
- Threonine and Lysine Metabolism: 13, 14
- Folate Metabolism: 12, 8
- Glycolysis / Gluconeogenesis: 12, 13
- Oxidative Phosphorylation: 11, 4
- Transport, Outer Membrane: 10, 2
- Cysteine Metabolism: 9, 8
- Histidine metabolism: 9, 11
- Citric Acid Cycle: 8, 10
- Vitamins and Cofactor Biosynthesis: 8, 6
- Energy Metabolism: 8, 9
- Pentose phosphate pathway: 7, 6
- Glycine and Serine Metabolism: 6, 4
- Methionine Metabolism: 6, 3
- Alanine and Aspartate Metabolism: 6, 8
- Lysine metabolism: 6, 3
- Amino acids and related molecules: 6, 5
- Nucleotides and nucleic acids: 5, 4
- 4 hydroxyphenylacetate catabolism: 5, 1
- Murein Recycling: 5, 8
- Nitrogen metabolism: 5, 2
- Pyruvate metabolism: 4, 3
- Nucleotide Metabolism: 4, 4
- Glutamate metabolism: 4, 7
- NAD Metabolism: 4, 2
- Amino Acid Metabolism: 4, 4
- Lysine biosynthesis: 3, 1
- Aromatic Compound degradation: 3, 1
- Pyrimidine metabolism: 3, 3
- Central Metabolism: 3, 4
- Methylglyoxal Metabolism: 3, 1
- Glycine, serine, alanine, and threonine metabolism: 3, 2
- Anaplerotic Reactions: 3, 4
- Murein Biosynthesis: 3, 3
- PHAs Metabolism: 2, 0
- Redox Metabolism: 2, 1
- Fatty Acid Metabolism: 2, 0
- Folate biosynthesis: 2, 1
- Riboflavin metabolism: 2, 2
- Photosynthesis: 2, 1
- TCA cycle: 2, 2
- Biomass and maintenance functions: 2, 1
- Respiration: 2, 2
- Pyruvate Met: 1, 1
- Nucleotides: 1, 1
- Thiamine metabolism: 1, 0
- IMP Biosynthesis: 1, 2
- Tryptophan metabolism: 1, 0
- Phenylalanine, tyrosine and tryptophan biosynthesis: 1, 2
- Sulfur metabolism: 1, 1
- Glycine, serine and threonine metabolism: 1, 1
- Coenzymes and prosthetic groups: 1, 1
- Other Amino Acid Metabolism: 1, 0
- Purine metabolism: 1, 0
- Respiratory chain: 1, 0
- Fructose and mannose metabolism: 1, 1
- Metal Respiration: 1, 1
- Galactose metabolism: 1, 1
- DGLU transport: 1, 0
- Glyoxylate and dicarboxylate metabolism: 1, 1
- Calvin cycle/Pentose phosphate pathway: 1, 0
- Glutathione metabolism: 1, 1
- Butanoate metabolism: 1, 2
- Tyrosine metabolism: 1, 1
- Inositol phosphate metabolism: 1, 1
- Nicotinate and nicotinamide metabolism: 1, 1
- Other: 1, 0
- Arabinogalactan biosynthesis: 1, 0
- Vitamin B6 metabolism: 1, 1
- Pentose and glucuronate interconversions: 1, 0
- Alanine, aspartate and glutamate metabolism: 1, 1
- Lipopolysaccharide biosynthesis: 1, 1
- UREA CYCLE: 1, 0
- Aromatic Compounds Degradation, Toluene Pathway: 1, 0

Biomass reaction Biomass reaction: 0.000215957 10-Formyltetrahydrofolate + 0.497466 L-Alanine + 0.000215957 S-Adenosyl-L-methionine + 0.286451 L-Arginine + 0.233442 L-Asparagine + 0.233442 L-Aspartate + 52.4155 ATP + 0.00504062 Calcium + 0.00504062 Chloride + 0.000557809 Coenzyme A + 9.68419e-05 Co2+ + 0.129292 CTP + 0.000686609 Cu2+ + 0.0886878 L-Cysteine + 0.0253397 DATP + 0.0261638 DCTP + 0.0261638 DGTP + 0.0253397 DTTP + 0.000215957 Flavin adenine dinucleotide oxidized + 0.00650293 Fe2+ + 0.00756142 Fe3+ + 0.254849 L-Glutamine + 0.254849 L-Glutamate + 0.59329 Glycine + 0.208303 GTP + 47.0666 H2O + 0.0917461 L-Histidine + 0.281354 L-Isoleucine + 0.189029 Potassium + 0.436303 L-Leucine + 0.332324 L-Lysine + 0.148832 L-Methionine + 0.00840103 Magnesium + 0.000215957 5,10-Methylenetetrahydrofolate + 0.000669178 Mn2+ + 9.68419e-05 Menaquinol 8 + 0.00177318 Nicotinamide adenine dinucleotide + 0.000432883 Nicotinamide adenine dinucleotide phosphate + 0.179414 L-Phenylalanine + 0.214074 L-Proline + 0.000215957 Pyridoxal 5'-phosphate + 0.000215957 Riboflavin + 0.208977 L-Serine + 0.004201 Sulfate + 0.000215957 5,6,7,8-Tetrahydrofolate + 0.000215957 Thiamine diphosphate + 0.245675 L-Threonine + 0.0550478 L-Tryptophan + 0.133541 L-Tyrosine + 0.0968419 Undecaprenyl-diphospho-N-acetylmuramoyl-(N-acetylglucosamine)-L-ala-D-glu-meso-2,6-diaminopimeloyl-D-ala-D-ala + 0.139553 UTP + 0.409798 L-Valine + 0.000330231 Zinc => 52.2462 ADP + 52.2462 H+ + 52.242 Phosphate + 0.749462 Diphosphate